MapMan bin: Protein biosynthesis > ribosome biogenesis > large ribosomal subunit (LSU)
Species: Tripterygium wilfordii
Database: MapMan bin assignment (PLAZA 5.0)
Identifier: 17.1.2
Parent bin: Protein biosynthesis > ribosome biogenesis
Child terms with annotated genes: Protein biosynthesis > ribosome biogenesis > large ribosomal subunit (LSU) > LSU proteome (196); Protein biosynthesis > ribosome biogenesis > large ribosomal subunit (LSU) > LSU processome (51)

Protein biosynthesis > ribosome biogenesis > large ribosomal subunit (LSU) > LSU proteome (196):
TWI60G1596, TWI23G0133, TWI09G0912, TWI12G0192, TWI38G0045, TWI53G2148, TWI79G0079, TWI18G0864, TWI32G1202, TWI31G0141, TWI36G1276, TWI74G1300, TWI63G1350, TWI36G0115, TWI59G0640, TWI12G1351, TWI59G0979, TWI14G1139, TWI77G0720, TWI77G0002, TWI34G0424, TWI53G1471, TWI12G0238, TWI09G0685, TWI73G0909,
TWI74G0685, TWI56G0124, TWI32G0946, TWI74G0616, TWI38G0255, TWI32G1265, TWI23G0812, TWI73G0858, TWI12G0638, TWI15G0430, TWI73G1063, TWI34G1429, TWI09G0508, TWI18G1319, TWI12G0588, TWI34G1690, TWI81G0598, TWI23G0426, TWI73G0892, TWI09G0111, TWI73G0319, TWI77G0913, TWI53G1366, TWI60G1240, TWI36G1623,
TWI75G0373, TWI23G0010, TWI36G0917, TWI74G0658, TWI09G1375, TWI81G0181, TWI36G0763, TWI75G0663, TWI59G0025, TWI79G0891, TWI73G1303, TWI75G0392, TWI32G1055, TWI60G0022, TWI53G1130, TWI14G1172, TWI18G0268, TWI32G0785, TWI53G0598, TWI31G1268, TWI23G0435, TWI59G0711, TWI53G1260, TWI23G1132, TWI75G1348,
TWI09G1482, TWI73G1044, TWI81G0384, TWI32G0990, TWI53G0711, TWI77G0945, TWI79G0978, TWI59G0455, TWI74G0261, TWI63G1381, TWI34G0250, TWI53G1913, TWI15G0820, TWI15G1029, TWI60G1260, TWI53G1181, TWI75G1168, TWI18G1377, TWI53G2097, TWI39G0737, TWI59G0147, TWI15G0518, TWI60G0322, TWI36G1093, TWI09G1511,
TWI79G1708, TWI15G0797, TWI81G0778, TWI39G1294, TWI56G0690, TWI09G1460, TWI18G1267, TWI18G0092, TWI73G0701, TWI63G1145, TWI36G1402, TWI63G0407, TWI63G1268, TWI18G1148, TWI09G0028, TWI14G1325, TWI34G1931, TWI36G0068, TWI39G1147, TWI36G0836, TWI60G1168, TWI38G2070, TWI75G1595, TWI23G0945, TWI31G1149,
TWI14G1364, TWI59G0955, TWI15G0506, TWI77G0615, TWI34G0654, TWI79G1386, TWI34G0557, TWI31G1270, TWI53G0936, TWI75G1701, TWI34G1696, TWI23G1122, TWI34G1543, TWI23G0834, TWI60G0600, TWI09G0442, TWI32G0859, TWI18G0069, TWI36G0621, TWI14G0401, TWI53G1878, TWI18G0307, TWI79G0896, TWI14G0404, TWI53G1165,
TWI12G0124, TWI79G1543, TWI31G0827, TWI73G1172, TWI15G0015, TWI31G1129, TWI75G1766, TWI09G0986, TWI79G1347, TWI79G0348, TWI74G1118, TWI60G1630, TWI12G0208, TWI73G0599, TWI38G1790, TWI74G1009, TWI32G0992, TWI75G1063, TWI53G1013, TWI09G1578, TWI15G0029, TWI32G0345, TWI53G1323, TWI09G1241, TWI77G0607,
TWI79G0106, TWI79G1605, TWI53G0165, TWI79G0461, TWI23G0376, TWI32G0981, TWI75G1582, TWI15G0355, TWI34G0154, TWI32G0624, TWI34G1154, TWI53G0522, TWI09G0212, TWI73G0667, TWI63G1254, TWI32G0468, TWI77G0468, TWI73G0037, TWI59G0752, TWI12G1014, TWI74G0785

Protein biosynthesis > ribosome biogenesis > large ribosomal subunit (LSU) > LSU processome (51):
- TWI18G0354
- TWI53G0481
- TWI23G0969
- TWI09G0903
- TWI60G0144
- TWI38G0710
- TWI14G0260
- TWI60G1446
- TWI74G1172
- TWI36G0757
- TWI77G0881
- TWI14G0641
- TWI53G1197
- TWI39G0812
- TWI34G0257
- TWI12G0816
- TWI15G0266
- TWI63G1033
- TWI75G0911
- TWI38G0748
- TWI14G0513
- TWI34G1958
- TWI77G0554
- TWI39G1139
- TWI39G0399
- TWI74G1514
- TWI74G0214
- TWI38G2383
- TWI75G0358
- TWI56G0312
- TWI32G0965
- TWI39G1032
- TWI56G0434
- TWI36G1206
- TWI15G0990
- TWI32G0899
- TWI74G1204
- TWI09G1355
- TWI34G1701
- TWI38G1974
- TWI34G0860
- TWI59G0801
- TWI23G0077
- TWI53G2107
- TWI59G1220
- TWI73G0301
- TWI23G0224
- TWI32G0547
- TWI23G0331
- TWI14G0013
- TWI32G0322
